A KEGG organism pathway
Organism: Lederbergia lenta (Prokaryotes > Bacteria > Bacilli > Lederbergia)
Genes are placed on KEGG's reference pathway by orthology. The organism may not use every step.

Interactions and regulation (reference wiring, genes placed by orthology)
  Orthophosphate is linked to phoR_7 (relation type not given).
  phoR_7 activates phoP_2/phoP_3 by phosphorylation.
  phoP_2/phoP_3 induces expression of phoA.
  regX3 induces expression of phoA and pstS.
  degS activates degU by phosphorylation.
  Bacitracin/Ramoplanin A2/Vancomycin is linked to vraS (relation type not given).
  vraS activates vraR_2 by phosphorylation.
  vraR_2 induces expression of NCTC4824_02825 [liaI], liaH, vraS and vraR_2.
  desK_1/desK_2 activates nreC_1/desR_1/desR_2 by phosphorylation.
  nreC_1/desR_1/desR_2 induces expression of des.
  Oxygen is linked to srrB (relation type not given).
  srrB activates resD by phosphorylation.
  resD induces expression of ctaA.
  yycG activates walR_2 by phosphorylation.
  graS activates yxdJ by phosphorylation.
  yxdJ induces expression of lolD_1.
  The complex of cheA + mcpA_4 group (mcpA_4, mcpB_6, yvaQ_2, mcpB_7) + cheW_1/cheW_2 activates cheY_1, cheB and cheV by phosphorylation.
  cheB inhibits mcpA_4 group by demethylation.
  cheR activates mcpA_4 group by methylation.
  ykoH activates ykoG by phosphorylation.
  phoR_2 activates walR_1 by phosphorylation.
  walR_1 induces expression of phoR_2 and walR_1.
  spo0F activates spo0B by phosphorylation.
  spo0B activates spo0A by phosphorylation.
  L-Glutamine is linked to zraS_2 (relation type not given).
  zraS_2 activates glnL by phosphorylation.
  glnL induces expression of glsA.
  flgM inhibits sigD.

Genes
  mdhP (NCTC4824_01390): malate dehydrogenase [K00027; EC 1.1.1.38]
  appC (NCTC4824_01086): cytochrome bd ubiquinol oxidase subunit I [K00425; EC 7.1.1.7]
  cydA (NCTC4824_02161): cytochrome bd ubiquinol oxidase subunit I [K00425; EC 7.1.1.7]
  cheR (NCTC4824_01945): chemotaxis protein methyltransferase CheR [K00575; EC 2.1.1.80]
  NCTC4824_01063: acetyl-CoA C-acetyltransferase [K00626; EC 2.3.1.9]
  mmgA (NCTC4824_03907): acetyl-CoA acetyltransferase [K00626; EC 2.3.1.9]
  phoA (NCTC4824_02889): alkaline phosphatase [K01077; EC 3.1.3.1]
  glsA (NCTC4824_00550): glutaminase [K01425; EC 3.5.1.2]
  mnaA_1 (NCTC4824_03796): UDP-N-acetylglucosamine 2-epimerase (non-hydrolysing) [K01791; EC 5.1.3.14]
  mnaA_2 (NCTC4824_03878): UDP-N-acetylglucosamine 2-epimerase (non-hydrolysing) [K01791; EC 5.1.3.14]
  glnA (NCTC4824_02575): L-glutamine synthetase [K01915; EC 6.3.1.2]
  pstS (NCTC4824_03445): phosphate transport system substrate-binding protein [K02040]
  ctaA (NCTC4824_02795): heme a synthase [K02259; EC 1.17.99.9]
  dnaA_1 (NCTC4824_00001): chromosomal replication initiator protein [K02313]
  flgM (NCTC4824_03549): anti-sigma factor repressor of sigma-D-dependent transcription [K02398]
  sigD (NCTC4824_02643): RNA polymerase sigma-D factor [K02405]
  hag_1 (NCTC4824_00258): flagellin domain-containing protein [K02406]
  hag_2 (NCTC4824_03537): flagellin domain-containing protein [K02406]
  hag_3 (NCTC4824_03545): Hag [K02406]
  ywqF (NCTC4824_03797): UDP-N-acetyl-D-mannosaminuronic acid dehydrogenase [K02472; EC 1.1.1.336]
  spo0F (NCTC4824_03897): two-component system, response regulator, stage 0 sporulation protein F [K02490]
  motA (NCTC4824_01287): chemotaxis protein MotA [K02556]
  NCTC4824_00869: Uncharacterised protein [K02651]
  mcpA_4 (NCTC4824_02893): methyl-accepting chemotaxis sensory transducer [K03406]
  mcpB_6 (NCTC4824_03072): methyl-accepting chemotaxis sensory transducer [K03406]
  yvaQ_2 (NCTC4824_03491): transmembrane receptor taxis protein YvaQ [K03406]
  mcpB_7 (NCTC4824_03698): methyl-accepting chemotaxis protein [K03406]
  cheA (NCTC4824_02647): two-component system, chemotaxis family, sensor kinase CheA [K03407; EC 2.7.13.3]
  cheW_1 (NCTC4824_01790): purine-binding chemotaxis protein CheW [K03408]
  cheW_2 (NCTC4824_02646): purine-binding chemotaxis protein CheW [K03408]
  cheB (NCTC4824_02648): two-component system, chemotaxis family, protein-glutamate methylesterase/glutaminase [K03412; EC 3.1.1.61, 3.5.1.44]
  cheY_1 (NCTC4824_02657): two-component system, chemotaxis family, chemotaxis protein CheY [K03413]
  cheV (NCTC4824_02839): two-component system, chemotaxis family, chemotaxis protein CheV [K03415]
  csrA (NCTC4824_03538): carbon storage regulator [K03563]
  htrB (NCTC4824_00382): serine protease Do [K04771; EC 3.4.21.107]
  spo0B (NCTC4824_01557): stage 0 sporulation protein B (sporulation initiation phosphotransferase) [K06375; EC 2.7.-.-]
  NCTC4824_00557: D-alanyl-D-alanine carboxypeptidase [K07260; EC 3.4.17.14]
  phoR_7 (NCTC4824_03446): two-component system, OmpR family, phosphate regulon sensor histidine kinase PhoR [K07636; EC 2.7.13.3]
  srrB (NCTC4824_01874): two-component system, OmpR family, sensor histidine kinase ResE [K07651; EC 2.7.13.3]
  yycG (NCTC4824_04257): two-component system, OmpR family, sensor histidine kinase VicK [K07652; EC 2.7.13.3]
  phoP_2 (NCTC4824_01096): two-component system, OmpR family, alkaline phosphatase synthesis response regulator PhoP [K07658]
  phoP_3 (NCTC4824_03447): two-component system, OmpR family, alkaline phosphatase synthesis response regulator PhoP [K07658]
  walR_2 (NCTC4824_04258): two-component system, OmpR family, response regulator VicR [K07668]
  degU (NCTC4824_03569): two-component system, NarL family, response regulator DegU [K07692]
  nreC_1 (NCTC4824_00675): two-component system, NarL family, response regulator DesR [K07693]
  desR_1 (NCTC4824_02192): two-component system, NarL family, response regulator DesR [K07693]
  desR_2 (NCTC4824_02222): two-component system, NarL family, response regulator DesR [K07693]
  spo0A (NCTC4824_01772): two-component system, response regulator, stage 0 sporulation protein A [K07699]
  zraS_2 (NCTC4824_04157): two-component system, sensor histidine kinase GlnK [K07717; EC 2.7.13.3]
  ypdA_1 (NCTC4824_00575): two-component system, sensor histidine kinase YesM [K07718; EC 2.7.13.3]
  yesM_1 (NCTC4824_00661): two-component system, sensor histidine kinase YesM [K07718; EC 2.7.13.3]
  ypdA_2 (NCTC4824_01164): two-component system, sensor histidine kinase YesM [K07718; EC 2.7.13.3]
  ypdA_3 (NCTC4824_01183): two-component system, sensor histidine kinase YesM [K07718; EC 2.7.13.3]
  ypdA_4 (NCTC4824_01259): two-component system, sensor histidine kinase YesM [K07718; EC 2.7.13.3]
  ypdA_5 (NCTC4824_02870): two-component system, sensor histidine kinase YesM [K07718; EC 2.7.13.3]
  yesM_2 (NCTC4824_03503): two-component system, sensor histidine kinase YesM [K07718; EC 2.7.13.3]
  ypdA_6 (NCTC4824_03576): two-component system, sensor histidine kinase YesM [K07718; EC 2.7.13.3]
  ypdA_7 (NCTC4824_03599): two-component system, sensor histidine kinase YesM [K07718; EC 2.7.13.3]
  yehU_1 (NCTC4824_03613): two-component system, sensor histidine kinase YesM [K07718; EC 2.7.13.3]
  yehU_3 (NCTC4824_03679): two-component system, sensor histidine kinase YesM [K07718; EC 2.7.13.3]
  yesM_3 (NCTC4824_03782): two-component system, sensor histidine kinase YesM [K07718; EC 2.7.13.3]
  yesM_4 (NCTC4824_03815): two-component system, sensor histidine kinase YesM [K07718; EC 2.7.13.3]
  ypdA_8 (NCTC4824_03960): two-component system, sensor histidine kinase YesM [K07718; EC 2.7.13.3]
  ypdA_9 (NCTC4824_03999): two-component system, sensor histidine kinase YesM [K07718; EC 2.7.13.3]
  yesM_5 (NCTC4824_04217): two-component system, sensor histidine kinase YesM [K07718; EC 2.7.13.3]
  glnL (NCTC4824_04156): two-component system, response regulator GlnL [K07719]
  resD (NCTC4824_01873): two-component system, OmpR family, response regulator ResD [K07775]
  regX3 (NCTC4824_00960): two-component system, OmpR family, response regulator RegX3 [K07776]
  degS (NCTC4824_03570): two-component system, NarL family, sensor histidine kinase DegS [K07777; EC 2.7.13.3]
  desK_1 (NCTC4824_00674): two-component system, NarL family, sensor histidine kinase DesK [K07778; EC 2.7.13.3]
  desK_2 (NCTC4824_02191): two-component system, NarL family, sensor histidine kinase DesK [K07778; EC 2.7.13.3]
  natB (NCTC4824_00470): sodium transport system permease protein [K09696]
  natA (NCTC4824_00469): sodium transport system ATP-binding protein [K09697; EC 7.2.2.4]
  lolD_2 (NCTC4824_00573): hemin transport system ATP-binding protein [K09814; EC 7.6.2.-]
  des (NCTC4824_02221): acyl-lipid omega-6 desaturase (Delta-12 desaturase) [K10255; EC 1.14.19.23, 1.14.19.45]
  vraS (NCTC4824_02822): two-component system, NarL family, sensor histidine kinase LiaS [K11617; EC 2.7.13.3]
  vraR_2 (NCTC4824_02821): two-component system, NarL family, response regulator LiaR [K11618]
  NCTC4824_02825: flagellar basal body rod protein [K11619]
  liaH (NCTC4824_02824): lia operon protein LiaH [K11620]
  lolD_4 (NCTC4824_00955): bacitracin transport system ATP-binding protein [K11631]
  graS (NCTC4824_00329): two-component system, OmpR family, sensor histidine kinase YxdK [K11633; EC 2.7.13.3]
  yxdJ (NCTC4824_00328): two-component system, OmpR family, response regulator YxdJ [K11634]
  lolD_1 (NCTC4824_00330): putative ABC transport system ATP-binding protein [K11635]
  dctP_2 (NCTC4824_02058): TRAP-type transport system periplasmic protein [K11688]
  yiaM (NCTC4824_02059): TRAP-type transport system small permease protein [K11689]
  siaT_2 (NCTC4824_02060): TRAP-type transport system large permease protein [K11690]
  ykoH (NCTC4824_03372): two-component system, OmpR family, sensor histidine kinase ArlS [K18940; EC 2.7.13.3]
  ykoG (NCTC4824_03373): two-component system, OmpR family, response regulator ArlR [K18941]
  phoR_2 (NCTC4824_00414): two-component system, OmpR family, lantibiotic biosynthesis sensor histidine kinase NisK/SpaK [K20487; EC 2.7.13.3]
  walR_1 (NCTC4824_00413): two-component system, OmpR family, lantibiotic biosynthesis response regulator NisR/SpaR [K20488]
  yfkJ (NCTC4824_03610): low molecular weight protein-tyrosine phosphatase [K25307; EC 3.1.3.48]

This pathway is Two-component system - Lederbergia lenta.
KEGG pathway blen02020
Class: Environmental Information Processing > Signal transduction

Two-component signal transduction systems enable bacteria to sense, respond, and adapt to changes in their environment or in their intracellular state. Each two-component system consists of a sensor protein-histidine kinase (HK) and a response regulator (RR). In the prototypical two-component pathway, the sensor HK phosphorylates its own conserved His residue in response to a signal(s) in the environment. Subsequently, the phosphoryl group of HK is transferred onto a specific Asp residue on the RR. The activated RR can then effect changes in cellular physiology, often by regulating gene expression. Two-component pathways thus often enable cells to sense and respond to stimuli by inducing changes in transcription.
